Mismatch repair - Natrinema zhouii
KEGG pathway nay03430
Organism: Natrinema zhouii (Prokaryotes > Archaea > Methanobacteriota > Natrinema)
Derived from the reference map by orthology, which does not show that the pathway is active here.
Class: Genetic Information Processing > Replication and repair

Genes
- mutS (HYG81_01330): DNA mismatch repair protein MutS [K03555]
- mutS (HYG81_07255): DNA mismatch repair protein MutS [K03555]
- HYG81_09815: helix-hairpin-helix domain-containing protein [K07456]
- HYG81_03240: DNA mismatch repair protein [K07456]
- mutL (HYG81_07240): DNA mismatch repair endonuclease MutL [K03572]
- HYG81_07855: ATP-dependent helicase [K03657; EC 5.6.2.4]
- HYG81_08705: ATP-dependent helicase [K03657; EC 5.6.2.4]
- HYG81_25515: ATP-dependent helicase [K03657; EC 5.6.2.4]
- HYG81_10955: DHH family phosphoesterase [K07462; EC 3.1.-.-]
- ligA (HYG81_09700): NAD-dependent DNA ligase LigA [K01972; EC 6.5.1.2]
- HYG81_09945: DNA polymerase sliding clamp [K04802]
- HYG81_00710: hypothetical protein [K04802]
- HYG81_13445: single-stranded DNA binding protein [K07466]
- HYG81_00900: ATP-dependent DNA ligase [K10747; EC 6.5.1.1, 6.5.1.6, 6.5.1.7]
